5-phospho-alpha-D-ribose 1-diphosphate biosynthesis in Eubacterium ruminantium

Class: Metabolic intermediate biosynthesis. Proteins placed by automatic annotation (unreviewed entries).

Member: phosphopentomutase (EC 5.4.2.7). Genes: deoB (SAMN02745110_00197, A0A1T4K6L1)
  2-deoxy-alpha-D-ribose 1-phosphate = 2-deoxy-D-ribose 5-phosphate [RHEA:27658]
  alpha-D-ribose 1-phosphate = D-ribose 5-phosphate [RHEA:18793]
